Tyrosine metabolism in Rhodococcus opacus (strain B4)
Subsystem of Path2Models BMID000000141993, a genome-scale metabolic model of Rhodococcus opacus (strain B4). It holds 31 reactions and 105 genes.
The model assigns no subsystems; reactions are grouped by the KEGG pathway of their KEGG reaction, so a group may be only a fragment of its pathway. Arrows are two-way because the pipeline did not curate directions.

1. Succinate-semialdehyde:NADP+ oxidoreductase (MNXR4910_i), EC 1.2.1.16, 1.2.1.79
   2 H(+) + succinate(2-) + NADPH <=> 4-oxobutanoate + H2O + NADP(+)  (intracellular)
   Genes: ROP_05000 or ROP_16680 or ROP_38130 or ROP_44580 or ROP_56370 or ROP_56610 or ROP_67050 or MetaCyc_GH0Q_4496_MONOMER or MetaCyc_GH0Q_5680_MONOMER or MetaCyc_GH0Q_5704_MONOMER or MetaCyc_GH0Q_7626_MONOMER or MetaCyc_GH0Q_3841_MONOMER

2. 5-carboxymethyl-2-hydroxymuconic-semialdehyde:NADP+ oxidoreductase (MNXR59642_i), EC 1.1.1.312, 1.2.1.45
   H(+) + H(+) + (3E)-5-oxopent-3-ene-1,2,5-tricarboxylate + NADPH <=> 5-Carboxymethyl-2-hydroxymuconic semialdehyde + H2O + NADP(+)  (intracellular)
   Genes: ROP_37370

3. 5-carboxymethyl-2-hydroxymuconic-semialdehyde:NAD+ oxidoreductase (MNXR56603_i), EC 1.1.1.312, 1.2.1.45, 1.2.1.60
   2 H(+) + NADH(2-) + (3E)-5-oxopent-3-ene-1,2,5-tricarboxylate <=> 5-Carboxymethyl-2-hydroxymuconic semialdehyde + H2O + NAD(+)  (intracellular)
   Genes: ROP_37370

4. Succinate-semialdehyde:NAD+ oxidoreductase (MNXR4909_i), EC 1.2.1.16, 1.2.1.24
   2 H(+) + NADH(2-) + succinate(2-) <=> 4-oxobutanoate + H2O + NAD(+)  (intracellular)
   Genes: ROP_05000 or ROP_16680 or ROP_38130 or ROP_44580 or ROP_56370 or ROP_56610 or ROP_67050

5. 3,4-dihydroxyphenylethyleneglycol:NAD+ oxidoreductase (MNXR111_i), EC 1.1.1.1
   3,4-dihydroxyphenylethyleneglycol + NAD(+) <=> H(+) + NADH(2-) + 3,4-dihydroxymandelaldehyde  (intracellular)
   Genes: ROP_01120 or ROP_09280 or ROP_18670 or ROP_21220 or ROP_22230 or ROP_25560 or ROP_30230 or ROP_33600 or ROP_46300 or ROP_48490 or ROP_67230 or ROP_71160 or ROP_pROB01_04070 or ROP_pROB02_01230 or MetaCyc_GH0Q_502_MONOMER or MetaCyc_GH0Q_8154_MONOMER or MetaCyc_GH0Q_1891_MONOMER or MetaCyc_GH0Q_3386_MONOMER or MetaCyc_GH0Q_4888_MONOMER or MetaCyc_GH0Q_6113_MONOMER or MetaCyc_GH0Q_7172_MONOMER or MetaCyc_GH0Q_7715_MONOMER

6. 4-[(1R)-2-Amino-1-hydroxyethyl]-1,2-benzenediol:oxygen oxidoreductase(deaminating)(flavin-containing) (MNXR54918_i), EC 1.4.3.4
   H(+) + H2O + dioxygen + noradrenaline <=> H(+) + NH4(+) + 3,4-dihydroxymandelaldehyde + hydrogen peroxide  (intracellular)
   Genes: ROP_04530 or ROP_14410 or ROP_16910 or ROP_28640 or ROP_57750 or MetaCyc_GH0Q_2360_MONOMER or MetaCyc_GH0Q_2584_MONOMER or MetaCyc_GH0Q_5705_MONOMER

7. 4-[(1R)-1-Hydroxy-2-(methylamino)ethyl]-1,2-benzenediol:oxygen oxidoreductase(deaminating)(flavin-containing) (MNXR54917_i), EC 1.4.3.4
   H2O + R-adrenaline + dioxygen <=> 3,4-dihydroxymandelaldehyde + hydrogen peroxide + methylammonium  (intracellular)
   Genes: ROP_04530 or ROP_14410 or ROP_16910 or ROP_28640 or ROP_57750 or MetaCyc_GH0Q_2360_MONOMER or MetaCyc_GH0Q_2584_MONOMER or MetaCyc_GH0Q_5705_MONOMER

8. 3,4-Dihydroxymandelaldehyde:NAD+ oxidoreductase (MNXR117_i), EC 1.2.1.3, 1.2.1.5
   H(+) + H(+) + NADH(2-) + 3,4-dihydroxymandelate <=> 3,4-dihydroxymandelaldehyde + H2O + NAD(+)  (intracellular)
   Genes: MetaCyc_GH0Q_2250_MONOMER or MetaCyc_GH0Q_2362_MONOMER or MetaCyc_GH0Q_2581_MONOMER or MetaCyc_GH0Q_2835_MONOMER or MetaCyc_GH0Q_3101_MONOMER or MetaCyc_GH0Q_3137_MONOMER or MetaCyc_GH0Q_6185_MONOMER or MetaCyc_GH0Q_7231_MONOMER or MetaCyc_GH0Q_7250_MONOMER or MetaCyc_GH0Q_7711_MONOMER

9. 4-hydroxyphenylacetate,NADH:oxygen oxidoreductase (3-hydroxylating) (MNXR10295_i), EC 1.14.14.9
   H2O + (3,4-dihydroxyphenyl)acetate + NAD(+) <=> H(+) + NADH(2-) + dioxygen + 4-hydroxyphenylacetate  (intracellular)
   Genes: ROP_14550 or ROP_20940 or ROP_25720 or ROP_pROB02_01900

10. 3-Hydroxyphenylacetate,NADH:oxygen oxidoreductase (3-hydroxylating) (MNXR15304_i), EC 1.14.14.9
   H2O + (3,4-dihydroxyphenyl)acetate + NAD(+) <=> H(+) + NADH(2-) + 3-hydroxyphenylacetate + dioxygen  (intracellular)
   Genes: ROP_14550 or ROP_20940 or ROP_25720 or ROP_pROB02_01900

11. 4-Hydroxyphenylethanol:NAD+ oxidoreductase (MNXR15629_i), EC 1.1.1.1, 1.1.1.90
   H(+) + NADH(2-) + (4-hydroxyphenyl)acetaldehyde <=> 2-(4-hydroxyphenyl)ethanol + NAD(+)  (intracellular)
   Genes: ROP_45670 or ROP_46940 or ROP_49550 or MetaCyc_GH0Q_502_MONOMER or MetaCyc_GH0Q_8154_MONOMER or MetaCyc_GH0Q_1891_MONOMER or MetaCyc_GH0Q_3386_MONOMER or MetaCyc_GH0Q_4888_MONOMER or MetaCyc_GH0Q_6113_MONOMER or MetaCyc_GH0Q_7172_MONOMER or MetaCyc_GH0Q_7715_MONOMER

12. 3-Methoxy-4-hydroxyphenylglycolaldehyde:NAD+ oxidoreductase (MNXR177_i), EC 1.2.1.3, 1.2.1.5
   2 H(+) + NADH(2-) + vanillylmandelate <=> 3-methoxy-4-hydroxyphenylglycolaldehyde + H2O + NAD(+)  (intracellular)
   Genes: MetaCyc_GH0Q_2250_MONOMER or MetaCyc_GH0Q_2362_MONOMER or MetaCyc_GH0Q_2581_MONOMER or MetaCyc_GH0Q_2835_MONOMER or MetaCyc_GH0Q_3101_MONOMER or MetaCyc_GH0Q_3137_MONOMER or MetaCyc_GH0Q_6185_MONOMER or MetaCyc_GH0Q_7231_MONOMER or MetaCyc_GH0Q_7250_MONOMER or MetaCyc_GH0Q_7711_MONOMER

13. L-Normetanephrine:oxygen oxidoreductase (deaminating) (copper-containing) (MNXR55694_i), EC 1.4.3.4
   H2O + dioxygen + L-Normetanephrine <=> NH4(+) + 3-methoxy-4-hydroxyphenylglycolaldehyde + hydrogen peroxide  (intracellular)
   Genes: ROP_04530 or ROP_14410 or ROP_16910 or ROP_28640 or ROP_57750 or MetaCyc_GH0Q_2360_MONOMER or MetaCyc_GH0Q_2584_MONOMER or MetaCyc_GH0Q_5705_MONOMER

14. L-Metanephrine:oxygen oxidoreductase (deaminating) (flavin-containing) (MNXR56292_i), EC 1.4.3.4
   H(+) + H2O + dioxygen + Metanephrine <=> H(+) + 3-methoxy-4-hydroxyphenylglycolaldehyde + hydrogen peroxide + methylammonium  (intracellular)
   Genes: ROP_04530 or ROP_14410 or ROP_16910 or ROP_28640 or ROP_57750 or MetaCyc_GH0Q_2360_MONOMER or MetaCyc_GH0Q_2584_MONOMER or MetaCyc_GH0Q_5705_MONOMER

15. 4-(2-Aminoethyl)-1,2-benzenediol:oxygen oxidoreductase(deaminating)(flavin-containing) (MNXR222_i), EC 1.4.3.21, 1.4.3.4, 1.4.3.6, 1.4.9.2
   H2O + dopamine + dioxygen <=> 3,4-dihydroxyphenylacetaldehyde + NH4(+) + hydrogen peroxide  (intracellular)
   Genes: ROP_04530 or ROP_14410 or ROP_16910 or ROP_28640 or ROP_57750 or ROP_23340 or ROP_25580 or ROP_56620 or MetaCyc_GH0Q_2360_MONOMER or MetaCyc_GH0Q_2584_MONOMER or MetaCyc_GH0Q_5705_MONOMER

16. 3,4-Dihydroxyphenylacetaldehyde:NAD+ oxidoreductase (MNXR115_i), EC 1.2.1.29, 1.2.1.3, 1.2.1.5
   2 H(+) + NADH(2-) + (3,4-dihydroxyphenyl)acetate <=> 3,4-dihydroxyphenylacetaldehyde + H2O + NAD(+)  (intracellular)
   Genes: MetaCyc_GH0Q_2250_MONOMER or MetaCyc_GH0Q_2362_MONOMER or MetaCyc_GH0Q_2581_MONOMER or MetaCyc_GH0Q_2835_MONOMER or MetaCyc_GH0Q_3101_MONOMER or MetaCyc_GH0Q_3137_MONOMER or MetaCyc_GH0Q_6185_MONOMER or MetaCyc_GH0Q_7231_MONOMER or MetaCyc_GH0Q_7250_MONOMER or MetaCyc_GH0Q_7711_MONOMER

17. 3-Methoxytyramine:oxygen oxidoreductase (deaminating) (copper-containing) (MNXR179_i), EC 1.4.3.4
   H2O + 3-methoxytyramine + dioxygen <=> NH4(+) + hydrogen peroxide + (4-hydroxy-3-methoxyphenyl)acetaldehyde  (intracellular)
   Genes: ROP_04530 or ROP_14410 or ROP_16910 or ROP_28640 or ROP_57750

18. Tyramine:oxygen oxidoreductase(deaminating)(flavin-containing) (MNXR5174_i), EC 1.4.3.21, 1.4.3.22, 1.4.3.4, 1.4.3.6, 1.4.9.2
   H2O + dioxygen + tyramine <=> NH4(+) + hydrogen peroxide + (4-hydroxyphenyl)acetaldehyde  (intracellular)
   Genes: ROP_04530 or ROP_14410 or ROP_16910 or ROP_28640 or ROP_57750 or ROP_23340 or ROP_25580 or ROP_56620

19. L-Tyrosine:oxygen oxidoreductase (deaminating) (MNXR14134_i), EC 1.4.3.2
   H(+) + H2O + dioxygen + L-tyrosine zwitterion <=> H(+) + NH4(+) + 3-(4-hydroxyphenyl)pyruvate + hydrogen peroxide  (intracellular)
   Genes: ROP_07560 or ROP_09090 or ROP_09760 or ROP_28320 or ROP_40030

20. 4-Hydroxyphenylpyruvate:oxygen oxidoreductase (hydroxylating,decarboxylating) (MNXR120_i), EC 1.13.11.27
   CO(2) + homogentisate <=> 3-(4-hydroxyphenyl)pyruvate + dioxygen  (intracellular)
   Genes: ROP_10840 or ROP_17120 or ROP_27660 or ROP_51350 or MetaCyc_GH0Q_1093_MONOMER or MetaCyc_GH0Q_1736_MONOMER or MetaCyc_GH0Q_2792_MONOMER or MetaCyc_GH0Q_5178_MONOMER

21. L-tyrosine:2-oxoglutarate aminotransferase (MNXR32524_i), EC 2.6.1.1, 2.6.1.5, 2.6.1.57, 2.6.1.9
   2-oxoglutarate + L-tyrosine zwitterion <=> 3-(4-hydroxyphenyl)pyruvate + L-glutamate  (intracellular)
   Genes: ROP_28320 or ROP_07560 or ROP_09090 or ROP_09760 or ROP_40030 or MetaCyc_GH0Q_4032_MONOMER

22. L-tyrosine:pyruvate aminotransferase (MNXR18726_i), EC 2.6.1.58
   pyruvate + L-tyrosine zwitterion <=> 3-(4-hydroxyphenyl)pyruvate + L-alanine zwitterion  (intracellular)
   Genes: ROP_07560 or ROP_09090 or ROP_09760 or ROP_28320 or ROP_40030

23. Gentisate:oxygen 1,2-oxidoreductase (decyclizing) (MNXR7211_i), EC 1.13.11.4
   H(+) + 3-maleylpyruvate <=> dioxygen + 2,5-dihydroxybenzoate  (intracellular)
   Genes: ROP_15440 or MetaCyc_GH0Q_1564_MONOMER

24. Homogentisate:oxygen 1,2-oxidoreductase (decyclizing) (MNXR2959_i), EC 1.13.11.5
   H(+) + 4-maleylacetoacetate <=> homogentisate + dioxygen  (intracellular)
   Genes: ROP_20230

25. 4-hydroxy-2-oxo-heptandioate succinate semialdehyde-lyase (pyruvate-forming) (MNXR59271_i), EC 4.1.2.-, 4.1.2.n4
   4-oxobutanoate + pyruvate <=> 4-hydroxy-2-ketopimelate  (intracellular)
   Genes: ROP_05100 or ROP_29590 or ROP_37250 or ROP_71650 or MetaCyc_GH0Q_509_MONOMER or MetaCyc_GH0Q_7221_MONOMER

26. R04895 (MNXR59732_i), EC 4.2.1.-
   2-oxohept-3-enedioate + H2O <=> 4-hydroxy-2-ketopimelate  (intracellular)
   Genes: ROP_71660 or MetaCyc_GH0Q_7222_MONOMER

27. R04131 (MNXR59607_i), EC 4.2.1.-
   H2O + 2-Oxohept-3-enedioate <=> 4-hydroxy-2-ketopimelate  (intracellular)
   Genes: ROP_71660

28. 3-Maleylpyruvate cis-trans-isomerase (MNXR15471_i), EC 5.2.1.2, 5.2.1.4
   3-maleylpyruvate <=> 3-fumarylpyruvate  (intracellular)
   Genes: ROP_15420 or ROP_34010 or MetaCyc_GH0Q_1562_MONOMER

29. 3-fumarylpyruvate fumarylhydrolase (MNXR14732_i), EC 3.7.1.-, 3.7.1.20, 3.7.1.5
   H2O + 3-fumarylpyruvate <=> H(+) + pyruvate + fumarate(2-)  (intracellular)
   Genes: ROP_15430 or MetaCyc_GH0Q_1563_MONOMER

30. 4-fumarylacetoacetate fumarylhydrolase (MNXR2339_i), EC 3.7.1.2
   H2O + 4-fumarylacetoacetate(2-) <=> H(+) + acetoacetate + fumarate(2-)  (intracellular)
   Genes: ROP_20210 or MetaCyc_GH0Q_1563_MONOMER or MetaCyc_GH0Q_2758_MONOMER or MetaCyc_GH0Q_3127_MONOMER or MetaCyc_GH0Q_3322_MONOMER or MetaCyc_GH0Q_4101_MONOMER or MetaCyc_GH0Q_4658_MONOMER or MetaCyc_GH0Q_5392_MONOMER or MetaCyc_GH0Q_5394_MONOMER or MetaCyc_GH0Q_6593_MONOMER or MetaCyc_GH0Q_2046_MONOMER

31. R03943 (MNXR41372_i), EC 2.1.1.-
   H(+) + S-adenosyl-L-homocysteine + Hordenine <=> S-adenosyl-L-methionine + N-methyltyraminium  (intracellular)
   Genes: ROP_50480 or ROP_68220

Genes: ROP_10840, ROP_17120, ROP_27660, ROP_51350, MetaCyc_GH0Q_1093_MONOMER, MetaCyc_GH0Q_1736_MONOMER, MetaCyc_GH0Q_2792_MONOMER, MetaCyc_GH0Q_5178_MONOMER, ROP_05000, ROP_16680, ROP_38130, ROP_44580, ROP_56370, ROP_56610, ROP_67050, MetaCyc_GH0Q_4496_MONOMER, MetaCyc_GH0Q_5680_MONOMER, MetaCyc_GH0Q_5704_MONOMER, MetaCyc_GH0Q_7626_MONOMER, MetaCyc_GH0Q_3841_MONOMER, ROP_04530, ROP_14410, ROP_16910, ROP_28640, ROP_57750, MetaCyc_GH0Q_2360_MONOMER, MetaCyc_GH0Q_2584_MONOMER, MetaCyc_GH0Q_5705_MONOMER, ROP_01120, ROP_09280, ROP_18670, ROP_21220, ROP_22230, ROP_25560, ROP_30230, ROP_33600, ROP_46300, ROP_48490, ROP_67230, ROP_71160, ROP_pROB01_04070, ROP_pROB02_01230, MetaCyc_GH0Q_502_MONOMER, MetaCyc_GH0Q_8154_MONOMER, MetaCyc_GH0Q_1891_MONOMER, MetaCyc_GH0Q_3386_MONOMER, MetaCyc_GH0Q_4888_MONOMER, MetaCyc_GH0Q_6113_MONOMER, MetaCyc_GH0Q_7172_MONOMER, MetaCyc_GH0Q_7715_MONOMER, ROP_23340, ROP_25580, ROP_56620, ROP_15430, MetaCyc_GH0Q_1563_MONOMER, ROP_15420, ROP_34010, MetaCyc_GH0Q_1562_MONOMER, ROP_15440, MetaCyc_GH0Q_1564_MONOMER, ROP_20230, ROP_14550, ROP_20940, ROP_25720, ROP_pROB02_01900, ROP_28320, ROP_07560, ROP_09090, ROP_09760, ROP_40030, MetaCyc_GH0Q_4032_MONOMER, ROP_71660, MetaCyc_GH0Q_7222_MONOMER, ROP_05100, ROP_29590, ROP_37250, ROP_71650, MetaCyc_GH0Q_509_MONOMER, MetaCyc_GH0Q_7221_MONOMER, ROP_37370, ROP_45670, ROP_46940, ROP_49550, ROP_50480, ROP_68220, ROP_20210, MetaCyc_GH0Q_2758_MONOMER, MetaCyc_GH0Q_3127_MONOMER, MetaCyc_GH0Q_3322_MONOMER, MetaCyc_GH0Q_4101_MONOMER, MetaCyc_GH0Q_4658_MONOMER, MetaCyc_GH0Q_5392_MONOMER, MetaCyc_GH0Q_5394_MONOMER, MetaCyc_GH0Q_6593_MONOMER, MetaCyc_GH0Q_2046_MONOMER, MetaCyc_GH0Q_2250_MONOMER, MetaCyc_GH0Q_2362_MONOMER, MetaCyc_GH0Q_2581_MONOMER, MetaCyc_GH0Q_2835_MONOMER, MetaCyc_GH0Q_3101_MONOMER, MetaCyc_GH0Q_3137_MONOMER, MetaCyc_GH0Q_6185_MONOMER, MetaCyc_GH0Q_7231_MONOMER, MetaCyc_GH0Q_7250_MONOMER, MetaCyc_GH0Q_7711_MONOMER